Organism: Arcanobacterium bovis. Proteins placed by automatic annotation (unreviewed entries).

Sub-pathway: formate from pyruvate
Step 1 of 1: formate C-acetyltransferase (EC 2.3.1.54). Genes: pflB (EZJ44_07460, A0A4Q9V0I4)
  formate + acetyl-CoA = pyruvate + CoA [RHEA:11844]

Pathway: pyruvate fermentation (fermentation) in Arcanobacterium bovis.
